Pathway: Virion - Flavivirus and Alphavirus - Poecilia mexicana (shortfin molly)
KEGG pathway pmei03264
Organism: Poecilia mexicana (shortfin molly) (Eukaryotes > Animals > Fishes > other Teleostei)
Derived from the reference map by orthology, which does not show that the pathway is active here.
Class: Genetic Information Processing > Information processing in viruses

Genes
* tyro3 (106920383): tyrosine-protein kinase receptor TYRO3-like [K05116; EC 2.7.10.1]
* 106903375: CD209 antigen-like protein A [K06563]
* 106919134: CD209 antigen-like protein C [K06563]
* 106922972: C-type lectin domain family 4 member M-like [K06563]
* phb1 (106925798): prohibitin 1 [K17080]
